One subsystem of Gut microbiome atlas model msp_1732, a genome-scale metabolic model of unclassified Prevotella (metagenomic species pangenome msp_1732): 14 reactions.
The model file names no subsystems; reactions are grouped by the subsystem or pathway that their identifiers have in BiGG, VMH, KEGG or MetaCyc, so a group may be only a fragment of its pathway.

- L-Arginine + H+ -> CO2 + Agmatine in the cytosol. L-Arginine carboxy-lyase (EC 4.1.1.19), no gene assigned.
- H2O + Agmatine -> NH3 + N-Carbamoylputrescine in the cytosol. Agmatine iminohydrolase (EC 3.5.3.12), no gene assigned.
- H2O + 2 H+ + N-Carbamoylputrescine -> CO2 + NH3 + Putrescine in the cytosol. N-Carbamoylputrescine amidohydrolase (EC 3.5.1.53), no gene assigned.
- Acetyl-CoA + Putrescine -> CoA + H+ + N-Acetylputrescine in the cytosol. Acetyl-CoA:alkane-alpha,omega-diamine N-acetyltransferase (EC 2.3.1.57), no gene assigned.
- 2-Oxoglutarate + Putrescine <-> L-Glutamate + 4-Aminobutanal in the cytosol. putrescine:2-oxoglutarate aminotransferase (EC 2.6.1.29, 2.6.1.82), no gene assigned.
- H2O + NAD + 4-Aminobutanal -> NADH + 2 H+ + GABA in the cytosol. 4-aminobutanal:NAD+ 1-oxidoreductase (EC 1.2.1.19, 1.2.1.3), no gene assigned.
- H2O + N-Acetylornithine -> Acetate + Ornithine in the cytosol. N2-Acetyl-L-ornithine amidohydrolase (EC 3.5.1.14, 3.5.1.16), no gene assigned.
- NAD + L-Proline <-> NADH + H+ + 1-Pyrroline-5-carboxylate in the cytosol. L-Proline:NAD+ 5-oxidoreductase (EC 1.5.1.2), no gene assigned.
- NADP + L-Proline <-> NADPH + H+ + 1-Pyrroline-5-carboxylate in the cytosol. L-Proline:NADP+ 5-oxidoreductase (EC 1.5.1.2), no gene assigned.
- H2O + Creatinine -> Creatine in the cytosol. Creatinine amidohydrolase (EC 3.5.2.10), no gene assigned.
- ATP + H+ + N-Acetyl-L-glutamate <-> ADP + n-acetylglutamyl-phosphate in the cytosol. ATP:N-acetyl-L-glutamate 5-phosphotransferase (EC 2.7.2.8), no gene assigned.
- NAD + trans-4-Hydroxy-L-proline <-> NADH + H+ + 3-Hydroxy-L-1-pyrroline-5-carboxylate in the cytosol. trans-4-Hydroxy-L-proline:NAD+ 5-oxidoreductase (EC 1.5.1.2, 1.5.1.12), no gene assigned.
- NADP + trans-4-Hydroxy-L-proline <-> NADPH + H+ + 3-Hydroxy-L-1-pyrroline-5-carboxylate in the cytosol. trans-4-Hydroxy-L-proline:NADP+ 5-oxidoreductase (EC 1.5.1.2, 1.5.1.12), no gene assigned.
- Carbamoylphosphate + N2-Succinyl-L-ornithine <-> Phosphate + N-Succinyl-L-citrulline in the cytosol. carbamoyl-phosphate:N2-succinyl-L-ornithine carbamoyltransferase (EC 2.1.3.11), no gene assigned.

Subsystem: Arginine and proline metabolism